# Histidine metabolism - Acinetobacter equi
KEGG pathway aei00340
Organism: Acinetobacter equi (Prokaryotes > Bacteria > other Gammaproteobacteria > Acinetobacter)
Derived from the reference map by orthology, which does not show that the pathway is active here.
Only part of this genome's gene assignments is listed here.
Class: Metabolism > Amino acid metabolism

Histidine biosynthesis, PRPP => histidine (module M00026, complete in this genome)
Step 1: 5-Phospho-alpha-D-ribose 1-diphosphate <=> 1-(5-Phospho-D-ribosyl)-ATP. 1-(5-Phospho-D-ribosyl)-ATP + Diphosphate <=> ATP + 5-Phospho-alpha-D-ribose 1-diphosphate (R01071, EC 2.4.2.17). Catalysed by ATP phosphoribosyltransferase: hisG (AOY20_01170).
Step 2: 1-(5-Phospho-D-ribosyl)-ATP => Phosphoribosyl-AMP. 1-(5-Phospho-D-ribosyl)-ATP + H2O <=> Phosphoribosyl-AMP + Diphosphate (R04035, EC 3.6.1.31). Catalysed by phosphoribosyl-AMP cyclohydrolase / phosphoribosyl-ATP pyrophosphohydrolase: AOY20_05610.
Step 3: Phosphoribosyl-AMP => 5-(5-Phospho-D-ribosylaminoformimino)-1-(5-phosphoribosyl)-imidazole-4-carboxamide. Phosphoribosyl-AMP + H2O <=> 5-(5-Phospho-D-ribosylaminoformimino)-1-(5-phosphoribosyl)-imidazole-4-carboxamide (R04037, EC 3.5.4.19). Catalysed by phosphoribosyl-AMP cyclohydrolase / phosphoribosyl-ATP pyrophosphohydrolase: AOY20_05610.
Step 4: 5-(5-Phospho-D-ribosylaminoformimino)-1-(5-phosphoribosyl)-imidazole-4-carboxamide <=> N-(5'-Phospho-D-1'-ribulosylformimino)-5-amino-1-(5''-phospho-D-ribosyl)-4-imidazolecarboxamide (R04640, EC 5.3.1.16). Catalysed by phosphoribosylformimino-5-aminoimidazole carboxamide ribotide isomerase: AOY20_05080.
Step 5: N-(5'-Phospho-D-1'-ribulosylformimino)-5-amino-1-(5''-phospho-D-ribosyl)-4-imidazolecarboxamide => D-erythro-1-(Imidazol-4-yl)glycerol 3-phosphate. N-(5'-Phospho-D-1'-ribulosylformimino)-5-amino-1-(5''-phospho-D-ribosyl)-4-imidazolecarboxamide + L-Glutamine <=> D-erythro-1-(Imidazol-4-yl)glycerol 3-phosphate + 1-(5'-Phosphoribosyl)-5-amino-4-imidazolecarboxamide + L-Glutamate (R04558, EC 4.3.2.10). Catalysed by imidazole glycerol-phosphate synthase subunit HisF: AOY20_05055; imidazole glycerol-phosphate synthase subunit HisH: AOY20_05090.
Step 6: D-erythro-1-(Imidazol-4-yl)glycerol 3-phosphate => 3-(Imidazol-4-yl)-2-oxopropyl phosphate. D-erythro-1-(Imidazol-4-yl)glycerol 3-phosphate <=> 3-(Imidazol-4-yl)-2-oxopropyl phosphate + H2O (R03457, EC 4.2.1.19). Catalysed by imidazoleglycerol-phosphate dehydratase: AOY20_05095.
Step 7: 3-(Imidazol-4-yl)-2-oxopropyl phosphate <=> L-Histidinol phosphate. L-Histidinol phosphate + 2-Oxoglutarate <=> 3-(Imidazol-4-yl)-2-oxopropyl phosphate + L-Glutamate (R03243, EC 2.6.1.9). Catalysed by histidinol-phosphate aminotransferase: AOY20_01160, AOY20_10155.
Step 8: L-Histidinol phosphate => L-Histidinol. Reaction R03013.
Step 9: L-Histidinol => L-Histidinal. L-Histidinol + NAD+ <=> L-Histidinal + NADH + H+ (R03012, EC 1.1.1.23). Catalysed by histidinol dehydrogenase: AOY20_01165.
Step 10: L-Histidinal => L-Histidine. L-Histidinal + H2O + NAD+ <=> L-Histidine + NADH + H+ (R01163, EC 1.1.1.23). Catalysed by histidinol dehydrogenase: AOY20_01165.

Histidine degradation, histidine => N-formiminoglutamate => glutamate (module M00045, complete in this genome)
Step 1: L-Histidine => Urocanate. L-Histidine <=> Urocanate + Ammonia (R01168, EC 4.3.1.3). Catalysed by histidine ammonia-lyase: AOY20_06340, AOY20_12400.
Step 2: Urocanate => 4-Imidazolone-5-propanoate. 4-Imidazolone-5-propanoate <=> Urocanate + H2O (R02914, EC 4.2.1.49). Catalysed by urocanate hydratase: AOY20_12405.
Step 3: 4-Imidazolone-5-propanoate => N-Formimino-L-glutamate. 4-Imidazolone-5-propanoate + H2O <=> N-Formimino-L-glutamate (R02288, EC 3.5.2.7). Catalysed by imidazolonepropionase: AOY20_12390.
Step 4: N-Formimino-L-glutamate => N-Formyl-L-glutamate. Reaction R02286.
Step 5: N-Formyl-L-glutamate => L-Glutamate. Reaction R00525.
* Alternative to steps 4-5: N-Formimino-L-glutamate => L-Glutamate. N-Formimino-L-glutamate + H2O <=> L-Glutamate + Formamide (R02285, EC 3.5.3.8). Catalysed by formiminoglutamase: AOY20_12385.

Further reactions
* L-Glutamate + L-Cysteine => gamma-L-Glutamyl-L-cysteine. ATP + L-Glutamate + L-Cysteine <=> ADP + Orthophosphate + gamma-L-Glutamyl-L-cysteine (R00894, EC 6.3.2.2). Catalysed by glutamate---cysteine ligase: AOY20_04520.

Modules complete in this genome
* Histidine biosynthesis, PRPP => histidine (M00026)
* Histidine degradation, histidine => N-formiminoglutamate => glutamate (M00045)
